A KEGG organism pathway
Organism: Halomonas huangheensis (Prokaryotes > Bacteria > other Gammaproteobacteria > Halomonas)
The steps and any description are KEGG's general ones. This genome's genes are matched to them by orthology.

Reaction sequence 1 (genes listed for only part of it)
(1) UDP-N-acetyl-alpha-D-glucosamine => UDP-3-O-(3-hydroxytetradecanoyl)-N-acetylglucosamine. (3R)-3-Hydroxytetradecanoyl-[acyl-carrier protein] + UDP-N-acetyl-alpha-D-glucosamine <=> Acyl-carrier protein + UDP-3-O-(3-hydroxytetradecanoyl)-N-acetylglucosamine (R04567, EC 2.3.1.129). Catalysed by UDP-N-acetylglucosamine acyltransferase: AR456_02840.
(2) UDP-3-O-(3-hydroxytetradecanoyl)-N-acetylglucosamine => UDP-3-O-(3-hydroxytetradecanoyl)-D-glucosamine. UDP-3-O-(3-hydroxytetradecanoyl)-N-acetylglucosamine + H2O <=> UDP-3-O-(3-hydroxytetradecanoyl)-D-glucosamine + Acetate (R04587, EC 3.5.1.108). Catalysed by UDP-3-O-[3-hydroxymyristoyl] N-acetylglucosamine deacetylase: AR456_07520.
(3) UDP-3-O-(3-hydroxytetradecanoyl)-D-glucosamine => UDP-2,3-bis(3-hydroxytetradecanoyl)glucosamine. UDP-3-O-(3-hydroxytetradecanoyl)-D-glucosamine + (3R)-3-Hydroxytetradecanoyl-[acyl-carrier protein] <=> UDP-2,3-bis(3-hydroxytetradecanoyl)glucosamine + Acyl-carrier protein (R04550, EC 2.3.1.191). Catalysed by UDP-3-O-[3-hydroxymyristoyl] glucosamine N-acyltransferase: AR456_02830.
(4) UDP-2,3-bis(3-hydroxytetradecanoyl)glucosamine => Lipid X. UDP-2,3-bis(3-hydroxytetradecanoyl)glucosamine + H2O <=> UMP + Lipid X (R04549, EC 3.6.1.54). Catalysed by UDP-2,3-diacylglucosamine hydrolase: AR456_09505.
(5) UDP-2,3-bis(3-hydroxytetradecanoyl)glucosamine + Lipid X => Lipid A disaccharide. UDP-2,3-bis(3-hydroxytetradecanoyl)glucosamine + Lipid X <=> UDP + Lipid A disaccharide (R04606, EC 2.4.1.182). Catalysed by lipid-A-disaccharide synthase: AR456_02845.
(6) Lipid A disaccharide => 2,3,2'3'-Tetrakis(3-hydroxytetradecanoyl)-D-glucosaminyl-1,6-beta-D-glucosamine 1,4'-bisphosphate. ATP + Lipid A disaccharide <=> ADP + 2,3,2'3'-Tetrakis(3-hydroxytetradecanoyl)-D-glucosaminyl-1,6-beta-D-glucosamine 1,4'-bisphosphate (R04657, EC 2.7.1.130). Catalysed by tetraacyldisaccharide 4'-kinase: AR456_07585.
(7) 2,3,2'3'-Tetrakis(3-hydroxytetradecanoyl)-D-glucosaminyl-1,6-beta-D-glucosamine 1,4'-bisphosphate => 3-Deoxy-D-manno-octulosonyl-lipid IV(A). 2,3,2'3'-Tetrakis(3-hydroxytetradecanoyl)-D-glucosaminyl-1,6-beta-D-glucosamine 1,4'-bisphosphate + CMP-3-deoxy-D-manno-octulosonate <=> 3-Deoxy-D-manno-octulosonyl-lipid IV(A) + CMP (R04658, EC 2.4.99.12). Catalysed by 3-deoxy-D-manno-octulosonic-acid transferase: AR456_00110.
(8) 3-Deoxy-D-manno-octulosonyl-lipid IV(A) => KDO2-lipid IVA. 3-Deoxy-D-manno-octulosonyl-lipid IV(A) + CMP-3-deoxy-D-manno-octulosonate <=> KDO2-lipid IVA + CMP (R05074, EC 2.4.99.13). Catalysed by 3-deoxy-D-manno-octulosonic-acid transferase: AR456_00110.
(9) KDO2-lipid IVA => Lauroyl-KDO2-lipid IV(A). Dodecanoyl-[acyl-carrier protein] + KDO2-lipid IVA <=> Lauroyl-KDO2-lipid IV(A) + Acyl-carrier protein (R05146, EC 2.3.1.241). Catalysed by Kdo2-lipid IVA lauroyltransferase/acyltransferase: AR456_13455, AR456_04595.
(10) Lauroyl-KDO2-lipid IV(A) => KDO2-lipid A. Reaction R05075. No gene is listed for this step.

Further reactions
3-Deoxy-D-manno-octulosonyl-lipid IV(A) => 4-O-Phospho-alpha-Kdo-(2->6)-lipid IVA. 3-Deoxy-D-manno-octulosonyl-lipid IV(A) + ATP <=> 4-O-Phospho-alpha-Kdo-(2->6)-lipid IVA + ADP (R09767, EC 2.7.1.166). Catalysed by 3-deoxy-D-manno-octulosonic acid kinase: AR456_00095.
D-Arabinose 5-phosphate => 3-Deoxy-D-manno-octulosonate 8-phosphate. 3-Deoxy-D-manno-octulosonate 8-phosphate + Orthophosphate <=> Phosphoenolpyruvate + D-Arabinose 5-phosphate + H2O (R03254, EC 2.5.1.55). Catalysed by 2-dehydro-3-deoxyphosphooctonate aldolase (KDO 8-P synthase): AR456_03190.
3-Deoxy-D-manno-octulosonate 8-phosphate => 3-Deoxy-D-manno-octulosonate. 3-Deoxy-D-manno-octulosonate 8-phosphate + H2O <=> 3-Deoxy-D-manno-octulosonate + Orthophosphate (R03350, EC 3.1.3.45). Catalysed by 3-deoxy-D-manno-octulosonate 8-phosphate phosphatase (KDO 8-P phosphatase): AR456_07315.
3-Deoxy-D-manno-octulosonate => CMP-3-deoxy-D-manno-octulosonate. CTP + 3-Deoxy-D-manno-octulosonate <=> Diphosphate + CMP-3-deoxy-D-manno-octulosonate (R03351, EC 2.7.7.38). Catalysed by 3-deoxy-manno-octulosonate cytidylyltransferase (CMP-KDO synthetase): AR456_07595.
Sedoheptulose 7-phosphate <=> D-glycero-beta-D-manno-Heptose 7-phosphate (R05645, EC 5.3.1.28). Catalysed by D-sedoheptulose 7-phosphate isomerase: AR456_07430.
D-glycero-beta-D-manno-Heptose 7-phosphate => D-glycero-beta-D-manno-Heptose 1,7-bisphosphate. ATP + D-glycero-beta-D-manno-Heptose 7-phosphate <=> ADP + D-glycero-beta-D-manno-Heptose 1,7-bisphosphate (R05646, EC 2.7.1.167). Catalysed by D-beta-D-heptose 7-phosphate kinase / D-beta-D-heptose 1-phosphate adenosyltransferase: AR456_00105.
D-glycero-beta-D-manno-Heptose 1,7-bisphosphate => D-glycero-beta-D-manno-Heptose 1-phosphate. D-glycero-beta-D-manno-Heptose 1,7-bisphosphate + H2O <=> D-glycero-beta-D-manno-Heptose 1-phosphate + Orthophosphate (R05647, EC 3.1.3.82). Catalysed by D-glycero-D-manno-heptose 1,7-bisphosphate phosphatase: AR456_00025.
D-glycero-beta-D-manno-Heptose 1-phosphate => ADP-D-glycero-beta-D-manno-heptose. ATP + D-glycero-beta-D-manno-Heptose 1-phosphate <=> Diphosphate + ADP-D-glycero-beta-D-manno-heptose (R05644, EC 2.7.7.70). Catalysed by D-beta-D-heptose 7-phosphate kinase / D-beta-D-heptose 1-phosphate adenosyltransferase: AR456_00105.
ADP-D-glycero-beta-D-manno-heptose <=> ADP-L-glycero-beta-D-manno-heptose (R05176, EC 5.1.3.20). Catalysed by ADP-L-glycero-D-manno-heptose 6-epimerase: AR456_00050.
Sedoheptulose 7-phosphate <=> D-glycero-alpha-D-manno-Heptose 7-phosphate (R09769, EC 5.3.1.28). Catalysed by D-sedoheptulose 7-phosphate isomerase: AR456_07430.
D-glycero-alpha-D-manno-Heptose 1,7-bisphosphate => D-glycero-alpha-D-manno-Heptose 1-phosphate. D-glycero-alpha-D-manno-Heptose 1,7-bisphosphate + H2O <=> D-glycero-alpha-D-manno-Heptose 1-phosphate + Orthophosphate (R09771, EC 3.1.3.83). Catalysed by D-glycero-D-manno-heptose 1,7-bisphosphate phosphatase: AR456_00025.
Octadecanoyl-[acyl-carrier protein] + H. pylori KDO2-lipid IVA <=> Stearoyl-KDO2-lipid IVA + Acyl-carrier protein (R12193, EC 2.3.1.-). Catalysed by Kdo2-lipid IVA lauroyltransferase/acyltransferase: AR456_13455, AR456_04595.
D-Arabinose 5-phosphate <=> D-Ribulose 5-phosphate (R01530, EC 5.3.1.13). Catalysed by arabinose-5-phosphate isomerase: AR456_07320.
3-Deoxy-D-manno-octulosonyl-lipid IV(A) + CMP-3-deoxy-D-manno-octulosonate <=> Di[3-deoxy-D-manno-octulosonyl]-lipid IV(A) + CMP (R06285, EC 2.4.99.13). Catalysed by 3-deoxy-D-manno-octulosonic-acid transferase: AR456_00110.

Other genes on the map
AR456_00055: ADP-heptose--LPS heptosyltransferase [K02843; EC 2.4.99.24]
AR456_11395: polymerase [K02847; EC 2.4.99.26]

This pathway is Lipopolysaccharide biosynthesis - Halomonas huangheensis.
KEGG pathway hhu00540
Class: Metabolism > Glycan biosynthesis and metabolism
